One subsystem of Gut microbiome atlas model msp_1175, a genome-scale metabolic model of unclassified Clostridiales 2 (metagenomic species pangenome msp_1175): 4 reactions.
The model file names no subsystems; reactions are grouped by the subsystem or pathway that their identifiers have in BiGG, VMH, KEGG or MetaCyc, so a group may be only a fragment of its pathway.

- H2O + UDP-2,3-bis(3-hydroxytetradecanoyl)glucosamine → UMP + Lipid X in the cytosol. UDP-2,3-bis(3-hydroxytetradecanoyl)glucosamine diphosphatase (EC 3.6.1.-), no gene assigned.
- UDP-2,3-bis(3-hydroxytetradecanoyl)glucosamine + Lipid X ⇌ UDP + Lipid A disaccharide in the cytosol. UDP-2,3-bis(3-hydroxytetradecanoyl)-beta-D-glucosamine:2,3-bis-(3- (EC 2.4.1.182), no gene assigned.
- CMP-KDO + Lipid IV(A) ⇌ CMP + KDO-lipid IV(A) in the cytosol. 3-deoxy-D-manno-octulosonic acid transferase (EC 2.-.-.-), no gene assigned.
- CMP-KDO + KDO-lipid IV(A) ⇌ CMP + kdo2-lipid iva in the cytosol. 3-deoxy-D-manno-octulosonic acid transferase (EC 2.-.-.-), no gene assigned.

Subsystem: Lipopolysaccharide biosynthesis